Pathway: ABC transporters - Tenericutes bacterium MZ-XQ
KEGG pathway tbz02010
Organism: Tenericutes bacterium MZ-XQ (Prokaryotes > Bacteria > Mycoplasmatota > unclassified Tenericutes)
Genes are placed on KEGG's reference pathway by orthology. The organism may not use every step.
Class: Environmental Information Processing > Membrane transport

The ATP-binding cassette (ABC) transporters form one of the largest known protein families, and are widespread in bacteria, archaea, and eukaryotes. They couple ATP hydrolysis to active transport of a wide variety of substrates such as ions, sugars, lipids, sterols, peptides, proteins, and drugs. The structure of a prokaryotic ABC transporter usually consists of three components; typically two integral membrane proteins each having six transmembrane segments, two peripheral proteins that bind and hydrolyze ATP, and a periplasmic (or lipoprotein) substrate-binding protein. Many of the genes for the three components form operons as in fact observed in many bacterial and archaeal genomes. On the other hand, in a typical eukaryotic ABC transporter, the membrane spanning protein and the ATP-binding protein are fused, forming a multi-domain protein with the membrane-spanning domain (MSD) and the nucleotide-binding domain (NBD).

Interactions and regulation (reference wiring, genes placed by orthology)
* Key: -> activation, -| inhibition, => induced expression, =| repressed expression, --- binding, -+- dissociation, ..> indirect effect, -/- lost interaction, ... state change.
* Orthophosphate is linked to the complex of BK011_08555 [pstB] + BK011_08560 [pstA] + BK011_08565 [pstC] + BK011_08570 [pstS] (relation type not given)
* Orthophosphoric monoester is linked to the complex of BK011_09935 [phnC] + BK011_09925 [phnE]/BK011_09930 [phnE] + BK011_09940 [phnD] (relation type not given)
* Sodium cation is linked to the complex of BK011_03950 [natA] + BK011_03955 [natB] (relation type not given)
* Fe3+ is linked to the complex of BK011_09540 [afuC] + BK011_00545 [afuB]/BK011_09535 [afuB] + BK011_00540 [afuA]/BK011_09530 [afuA] (relation type not given)
* Lipoprotein is linked to the complex of lolD + BK011_04135 [lolC_E_F] (relation type not given)
* L-Arginine/L-Lysine/L-Histidine is linked to the complex of BK011_07365 [artP] + BK011_07370 [artQ] + glnQ (relation type not given)
* Ciprofloxacin/Norfloxacin/Moxifloxacin is linked to the complex of BK011_03060 [fluoroquinolone transport system ATP-binding protein] + BK011_03065 [fluoroquinolone transport system permease protein] + BK011_03070 [fluoroquinolone transport system permease protein] (relation type not given)
* Maltose/Maltodextrin is linked to BK011_02495 [msmX]/BK011_08395 [msmX]/BK011_10460 [msmX] (relation type not given)
* Betaine/Choline/L-Proline is linked to the complex of BK011_02080 [proV] + BK011_02085 [proW] + BK011_02090 [proX] (relation type not given)
* Galactose oligosaccharide/Cyclomaltodextrin/Maltodextrin is linked to the complex of BK011_02495 [msmX]/BK011_08395 [msmX]/BK011_10460 [msmX] + BK011_07420 [ganQ]/BK011_09640 [ganQ] + BK011_07425 [ganP]/BK011_09635 [ganP] + BK011_07430 [cycB]/BK011_09630 [cycB] (relation type not given)
* L-Lysine is linked to the complex of BK011_04055 [lysY] + BK011_04060 [lysX2] + BK011_04065 [lysX1] (relation type not given)
* L-Valine/L-Leucine/L-Isoleucine is linked to the complex of BK011_05275 [livF] + BK011_05270 [livG] + BK011_05265 [livM] + BK011_05260 [livH] (relation type not given)
* Melibiose/Raffinose/Isomaltotriose is linked to BK011_02495 [msmX]/BK011_08395 [msmX]/BK011_10460 [msmX] (relation type not given)
* Mannitol/D-Sorbitol is linked to BK011_02495 [msmX]/BK011_08395 [msmX]/BK011_10460 [msmX] (relation type not given)
* D-Methionine is linked to the complex of BK011_00035 [metN] + BK011_00040 [metI] + BK011_00045 [metQ] (relation type not given)
* Sucrose/Maltose/alpha,alpha-Trehalose is linked to BK011_02495 [msmX]/BK011_08395 [msmX]/BK011_10460 [msmX] (relation type not given)
* Digalacturonate is linked to the complex of BK011_09280 [aguG] + BK011_09285 [aguF] + BK011_09275 [aguE] (relation type not given)
* Oligopeptide is linked to the complex of BK011_08465 [oppF]/BK011_09695 [oppF] + BK011_08470 [oppD]/BK011_09690 [oppD] + BK011_08475 [oppC]/BK011_09685 [oppC] + BK011_08480 [oppB]/BK011_09680 [oppB] + BK011_08485 [oppA]/BK011_09700 [oppA] (relation type not given)
* Cellobiose is linked to BK011_02495 [msmX]/BK011_08395 [msmX]/BK011_10460 [msmX] (relation type not given)
* alpha-1,5-L-Arabinobiose/alpha-1,5-L-Arabinotriose/alpha-1,5-L-Arabinotetraose is linked to BK011_02495 [msmX]/BK011_08395 [msmX]/BK011_10460 [msmX] (relation type not given)
* Chitobiose is linked to BK011_02495 [msmX]/BK011_08395 [msmX]/BK011_10460 [msmX] (relation type not given)
* D-Glucose/D-Mannose is linked to BK011_02495 [msmX]/BK011_08395 [msmX]/BK011_10460 [msmX] (relation type not given)
* Adenosine/Inosine/Uridine is linked to the complex of BK011_02855 [bmpA] + BK011_02870 [nupC] + BK011_02860 [nupA] + BK011_02865 [nupB] (relation type not given)
* Zinc cation is linked to the complex of BK011_03865 [znuC] + BK011_03870 [znuB] + BK011_03860 [znuA] (relation type not given)
* Biotin is linked to the complex of BK011_01290 [ecfT] + BK011_01280 [ecfA1] + BK011_01285 [ecfA2] (relation type not given)

Genes
* BK011_00540: hypothetical protein [K02012]
* BK011_09530: Fe(3+) ABC transporter substrate-binding protein [K02012]
* BK011_00545: ABC transporter permease [K02011]
* BK011_09535: hypothetical protein [K02011]
* BK011_09540: ABC transporter [K02010; EC 7.2.2.7]
* BK011_02090: hypothetical protein [K02002]
* BK011_02085: hypothetical protein [K02001]
* BK011_02080: proline/glycine betaine ABC transporter ATP-binding protein [K02000; EC 7.6.2.9]
* BK011_02495: sugar ABC transporter ATP-binding protein [K10112; EC 7.5.2.-]
* BK011_08395: sugar ABC transporter ATP-binding protein [K10112; EC 7.5.2.-]
* BK011_10460: sugar ABC transporter ATP-binding protein [K10112; EC 7.5.2.-]
* BK011_07430: hypothetical protein [K15770]
* BK011_09630: hypothetical protein [K15770]
* BK011_07425: hypothetical protein [K15771]
* BK011_09635: sugar ABC transporter permease [K15771]
* BK011_07420: hypothetical protein [K15772]
* BK011_09640: sugar ABC transporter permease [K15772]
* BK011_09275: hypothetical protein [K17241]
* BK011_09285: hypothetical protein [K17242]
* BK011_09280: sugar ABC transporter permease [K17243]
* BK011_02855: hypothetical protein [K07335]
* BK011_02865: hypothetical protein [K23535]
* BK011_02870: hypothetical protein [K23536]
* BK011_02860: heme ABC transporter ATP-binding protein [K23537]
* BK011_08570: hypothetical protein [K02040]
* BK011_08565: phosphate ABC transporter permease subunit PstC [K02037]
* BK011_08560: phosphate ABC transporter, permease protein PstA [K02038]
* BK011_08555: phosphate ABC transporter ATP-binding protein [K02036; EC 7.3.2.1]
* BK011_09940: hypothetical protein [K02044]
* BK011_09925: phosphonate ABC transporter, permease protein PhnE [K02042]
* BK011_09930: phosphonate ABC transporter, permease protein PhnE [K02042]
* BK011_09935: phosphonate ABC transporter ATP-binding protein [K02041; EC 7.3.2.2]
* BK011_07365: hypothetical protein [K23059]
* BK011_07370: hypothetical protein [K17077]
* glnQ (BK011_07375): glutamine ABC transporter ATP-binding protein [K23060; EC 7.4.2.1]
* BK011_04065: hypothetical protein [K17073]
* BK011_04060: hypothetical protein [K17074]
* BK011_04055: hypothetical protein [K17076]
* BK011_05260: hypothetical protein [K01997]
* BK011_05265: hypothetical protein [K01998]
* BK011_05270: ABC transporter ATP-binding protein [K01995]
* BK011_05275: ABC transporter ATP-binding protein [K01996]
* BK011_00045: hypothetical protein [K02073]
* BK011_00040: hypothetical protein [K02072]
* BK011_00035: hypothetical protein [K02071]
* BK011_08485: hypothetical protein [K15580]
* BK011_09700: hypothetical protein [K15580]
* BK011_08480: hypothetical protein [K15581]
* BK011_09680: peptide ABC transporter permease [K15581]
* BK011_08475: hypothetical protein [K15582]
* BK011_09685: peptide ABC transporter permease [K15582]
* BK011_08470: peptide ABC transporter ATP-binding protein [K15583]
* BK011_09690: peptide ABC transporter ATP-binding protein [K15583]
* BK011_08465: hypothetical protein [K10823]
* BK011_09695: oligopeptide ABC transporter ATP-binding protein [K10823]
* BK011_03860: hypothetical protein [K09815]
* BK011_03870: hypothetical protein [K09816]
* BK011_03865: hypothetical protein [K09817; EC 7.2.2.20]
* BK011_01290: hypothetical protein [K16785]
* BK011_01280: energy-coupling factor transporter ATPase [K16786; EC 7.-.-.-]
* BK011_01285: energy-coupling factor transporter ATPase [K16787; EC 7.-.-.-]
* BK011_08600: hypothetical protein [K11051]
* BK011_08605: multidrug ABC transporter ATP-binding protein [K11050]
* BK011_03955: hypothetical protein [K09696]
* BK011_03950: ABC transporter ATP-binding protein [K09697; EC 7.2.2.4]
* BK011_04135: hypothetical protein [K09808]
* lolD (BK011_04130): lipoprotein ABC transporter ATP-binding protein LolD [K09810; EC 7.6.2.-]
* BK011_03070: hypothetical protein [K16905]
* BK011_03065: hypothetical protein [K16906]
* BK011_03060: ATP-binding protein [K16907; EC 7.6.2.-]
* BK011_09125: hypothetical protein [K16919]
* BK011_09130: hypothetical protein [K16921]
* BK011_04740: hypothetical protein [K18889]
* BK011_04735: ABC transporter ATP-binding protein [K18890]
* BK011_06020: hypothetical protein [K18887]
* BK011_06600: ABC transporter [K18887]
* BK011_06015: multidrug ABC transporter ATP-binding protein [K18888]
* BK011_06595: ABC transporter [K18888]
